One subsystem of phaeogem Pylaiella littoralis, a genome-scale metabolic model of Pylaiella littoralis: 3 reactions and 26 genes.

- α-D-galactopyranose + ATP <-> H+ + α-D-galactose 1-phosphate + ADP in the cytosol. ATP:D-galactose 1-phosphotransferase, encoded by (P_littoralis_Contig629_20_1 and P_littoralis_Contig167_23_1 and P_littoralis_Contig291_75_1 and P_littoralis_Contig178_97_1 and P_littoralis_Contig687_42_1 and P_littoralis_Contig167_35_1 and P_littoralis_Contig167_39_1 and P_littoralis_Contig830_18_1) or (P_littoralis_Contig454_7_2) or (P_littoralis_Contig190_127_1) or (P_littoralis_Contig629_20_1 and P_littoralis_Contig167_23_1 and P_littoralis_Contig178_97_1 and P_littoralis_Contig687_42_1 and P_littoralis_Contig167_35_1 and P_littoralis_Contig167_39_1) or (P_littoralis_Contig830_18_1) or (P_littoralis_Contig67_52_9) or (P_littoralis_Contig167_22_1 and P_littoralis_Contig167_21_1 and P_littoralis_Contig167_13_1 and P_littoralis_Contig167_12_1 and P_littoralis_Contig167_14_1) or (P_littoralis_Contig1041_9_1 and P_littoralis_Contig1041_12_2).
- H+ + α-D-galactose 1-phosphate + UTP <-> UDP-α-D-galactose + diphosphate in the cytosol. UTP-monosaccharide-1-phosphate uridylyltransferase, encoded by (P_littoralis_Contig33_163_1) or (P_littoralis_Contig9_152_3) or (P_littoralis_Contig351_3_2) or (P_littoralis_Contig230_73_1) or (P_littoralis_Contig67_52_9) or (P_littoralis_Contig23_128_1).
- UDP-α-D-glucose <-> UDP-α-D-galactose in the cytosol. UDPglucose 4-epimerase, encoded by (P_littoralis_Contig230_71_2) or (P_littoralis_Contig303_70_1) or (P_littoralis_Contig453_29_2).

Genes: P_littoralis_Contig629_20_1, P_littoralis_Contig167_23_1, P_littoralis_Contig291_75_1, P_littoralis_Contig178_97_1, P_littoralis_Contig687_42_1, P_littoralis_Contig167_35_1, P_littoralis_Contig167_39_1, P_littoralis_Contig830_18_1, P_littoralis_Contig454_7_2, P_littoralis_Contig190_127_1, P_littoralis_Contig67_52_9, P_littoralis_Contig167_22_1, P_littoralis_Contig167_21_1, P_littoralis_Contig167_13_1, P_littoralis_Contig167_12_1, P_littoralis_Contig167_14_1, P_littoralis_Contig1041_9_1, P_littoralis_Contig1041_12_2, P_littoralis_Contig230_71_2, P_littoralis_Contig303_70_1, P_littoralis_Contig453_29_2, P_littoralis_Contig33_163_1, P_littoralis_Contig9_152_3, P_littoralis_Contig351_3_2, P_littoralis_Contig230_73_1, P_littoralis_Contig23_128_1

Subsystem: D-galactose detoxification